A KEGG organism pathway
Organism: Parerythrobacter aurantius (Prokaryotes > Bacteria > Alphaproteobacteria > Parerythrobacter)
Projected from a reference pathway through KEGG orthologs, so not all of it need apply to this organism.
Only part of this genome's gene assignments is listed here.

Reactions:
* O-Phospho-4-hydroxy-L-threonine => 2-Amino-3-oxo-4-phosphonooxybutyrate. O-Phospho-4-hydroxy-L-threonine + NAD+ <=> 2-Amino-3-oxo-4-phosphonooxybutyrate + NADH + H+ (R05681, EC 1.1.1.262). Catalysed by 4-hydroxythreonine-4-phosphate dehydrogenase: pdxA (WAB17_09365).
* 2-Amino-3-oxo-4-phosphonooxybutyrate => 3-Amino-2-oxopropyl phosphate. 2-Amino-3-oxo-4-phosphonooxybutyrate <=> 3-Amino-2-oxopropyl phosphate + CO2 (R07406, EC 1.1.1.262). Catalysed by 4-hydroxythreonine-4-phosphate dehydrogenase: pdxA.
* O-Phospho-4-hydroxy-L-threonine => 4-Hydroxy-L-threonine. O-Phospho-4-hydroxy-L-threonine + H2O <=> 4-Hydroxy-L-threonine + Orthophosphate (R05086, EC 4.2.3.1). Catalysed by threonine synthase: thrC (WAB17_00715).

Name of this pathway: Vitamin B6 metabolism - Parerythrobacter aurantius
KEGG pathway paui00750
Class: Metabolism > Metabolism of cofactors and vitamins
